EMBL GEMs Conchiformibius steedae DSM 2580: Nucleotide Salvage Pathway
Organism: Conchiformibius steedae DSM 2580
84 reactions and 35 genes.
The model file names no subsystems; reactions are grouped by the subsystem or pathway that their identifiers have in BiGG, VMH, KEGG or MetaCyc, so a group may be only a fragment of its pathway.

reaction | equation | compartment | EC | gene rule | PMID
Adenylate kinase | AMP + ATP ⇌ 2 ADP | cytosol | 2.7.4.3 | WP_027021205.1 | -
Adentylate kinase (GTP) | AMP + GTP ⇌ ADP + GDP | cytosol | 2.7.4.4 | WP_027021205.1 | -
Ap4A synthetase | 2 ATP + H+ → P1,P4-Bis(5'-adenosyl) tetraphosphate + Diphosphate | cytosol | 2.7.7 | WP_027021542.1 | -
Ap4A hydrolase | P1,P4-Bis(5'-adenosyl) tetraphosphate + H2O → 2 ADP + 2 H+ | cytosol | 3.6.1.41 | WP_027022653.1 | -
ATP amine hydrolysis (spontaneous) | ATP + H+ + H2O → ITP + Ammonium | cytosol | 3.5.4.18 | none (spontaneous) | -
Adentylate kinase (ITP) | AMP + ITP ⇌ ADP + IDP | cytosol | - | WP_027021205.1 | -
Nucleoside-triphosphatase (ITP) | H2O + ITP → H+ + IDP + Phosphate | cytosol | 3.6.1.5 | WP_051532024.1 | -
Nucleoside triphosphate pyrophosphorylase (itp) | H2O + ITP → H+ + IMP + Diphosphate | cytosol | 3.6.1.8 | WP_027021462.1 | -
5'-nucleotidase (IMP) | H2O + IMP → Inosine + Phosphate | cytosol | 3.1.3.5 | WP_027021781.1 or WP_051531963.1 | -
Purine-nucleoside phosphorylase (Inosine) | Inosine + Phosphate ⇌ Hypoxanthine + Alpha-D-Ribose 1-phosphate | cytosol | 2.4.2.15 | WP_027021545.1 | -
Hypoxanthine phosphoribosyltransferase (Hypoxanthine) | Hypoxanthine + 5-Phospho-alpha-D-ribose 1-diphosphate → IMP + Diphosphate | cytosol | 2.4.2.8 | WP_027021369.1 or WP_027022134.1 | -
Purine-nucleoside phosphorylase (Deoxyinosine) | Deoxyinosine + Phosphate ⇌ 2-Deoxy-D-ribose 1-phosphate + Hypoxanthine | cytosol | 2.4.2.4 | WP_027021545.1 | -
Deoxyuridine phosphorylase | Deoxyuridine + Phosphate ⇌ 2-Deoxy-D-ribose 1-phosphate + Uracil | cytosol | 2.4.2.4 | WP_027021346.1 or WP_027021545.1 | -
Purine-nucleoside phosphorylase (Deoxyadenosine) | Deoxyadenosine + Phosphate ⇌ 2-Deoxy-D-ribose 1-phosphate + Adenine | cytosol | 2.4.2.1 | WP_027021545.1 | -
Purine-nucleoside phosphorylase (Deoxyguanosine) | Deoxyguanosine + Phosphate ⇌ 2-Deoxy-D-ribose 1-phosphate + Guanine | cytosol | 2.4.2.4 | WP_027021545.1 | -
Thymidine phosphorylase | Phosphate + Thymidine ⇌ 2-Deoxy-D-ribose 1-phosphate + Thymine | cytosol | 2.4.2.4 | WP_027021346.1 | -
Guanine phosphoribosyltransferase | Guanine + 5-Phospho-alpha-D-ribose 1-diphosphate → GMP + Diphosphate | cytosol | 2.4.2.8 | WP_027021369.1 | -
Guanylate kinase (GMP:ATP) | ATP + GMP ⇌ ADP + GDP | cytosol | 2.7.4.8 | WP_027021321.1 | -
5'-nucleotidase (GMP) | GMP + H2O → Guanosine + Phosphate | cytosol | 3.1.3.5 | WP_027021781.1 or WP_051531963.1 | -
Purine-nucleoside phosphorylase (Guanosine) | Guanosine + Phosphate ⇌ Guanine + Alpha-D-Ribose 1-phosphate | cytosol | 2.4.2.15 | WP_027021545.1 | -
Purine-nucleoside phosphorylase (Adenosine) | Adenosine + Phosphate ⇌ Adenine + Alpha-D-Ribose 1-phosphate | cytosol | 2.4.2.1 | WP_027021545.1 | -
Adenine phosphoribosyltransferase | Adenine + 5-Phospho-alpha-D-ribose 1-diphosphate → AMP + Diphosphate | cytosol | 2.4.2.8 | WP_027021446.1 or WP_027022134.1 | -
Purine-nucleoside phosphorylase (Xanthosine) | Phosphate + Xanthosine ⇌ Alpha-D-Ribose 1-phosphate + Xanthine | cytosol | 2.4.2.1 | WP_027021545.1 | -
Xanthine phosphoribosyltransferase | 5-Phospho-alpha-D-ribose 1-diphosphate + Xanthine → Diphosphate + Xanthosine 5'-phosphate | cytosol | 2.4.2.8 | WP_027022134.1 | -
5'-nucleotidase (XMP) | H2O + Xanthosine 5'-phosphate → Phosphate + Xanthosine | cytosol | 3.1.3.5 | WP_027021781.1 or WP_051531963.1 | -
Uracil phosphoribosyltransferase | 5-Phospho-alpha-D-ribose 1-diphosphate + Uracil → Diphosphate + UMP | cytosol | 2.4.2.9 | WP_034333480.1 | -
5'-nucleotidase (UMP) | H2O + UMP → Phosphate + Uridine | cytosol | 3.1.3.5 | WP_027021781.1 or WP_051531963.1 | -
UMP kinase | ATP + UMP ⇌ ADP + UDP | cytosol | 2.7.4.4 | WP_027022300.1 or WP_034333140.1 | -
Cytosine deaminase | Cytosine + H+ + H2O → Ammonium + Uracil | cytosol | 3.5.4.1 | WP_084481855.1 | -
Cytidylate kinase (CMP) | ATP + CMP ⇌ ADP + CDP | cytosol | 2.7.4.25 | WP_034333140.1 | -
Nucleoside-diphosphate kinase (ATP:CDP) | ATP + CDP ⇌ ADP + CTP | cytosol | 2.7.4.6 | WP_027021205.1 or WP_027021575.1 | -
Nucleoside-triphosphatase (CTP) | CTP + H2O → CDP + H+ + Phosphate | cytosol | 3.6.1.5 | WP_051532024.1 | -
Ribonucleoside-diphosphate reductase (CDP) | CDP + Reduced thioredoxin → DCDP + H2O + Oxidized thioredoxin | cytosol | 1.17.4.1 | WP_027021975.1 or (WP_027021132.1 and WP_027021519.1) or (WP_027021132.1 and WP_027021519.1 and WP_027021677.1) or (WP_027021132.1 and WP_027021519.1 and WP_027021975.1) | -
Cytidylate kinase (dCMP) | ATP + DCMP ⇌ ADP + DCDP | cytosol | 2.7.4.25 | WP_034333140.1 | -
Nucleoside-diphosphate kinase (ATP:dCDP) | ATP + DCDP ⇌ ADP + DCTP | cytosol | 2.7.4.6 | WP_027021205.1 or WP_027021575.1 | -
DCTP deaminase | DCTP + H+ + H2O → DUTP + Ammonium | cytosol | 3.5.4.13 | WP_027021755.1 | -
DUTP diphosphatase | DUTP + H2O → DUMP + H+ + Diphosphate | cytosol | 3.6.1.23 | WP_027021261.1 | -
5'-nucleotidase (dUMP) | DUMP + H2O → Deoxyuridine + Phosphate | cytosol | 3.1.3.89 | WP_027021781.1 or WP_051531963.1 | -
Thymidylate synthase | DUMP + 5,10-Methylenetetrahydrofolate → 7,8-Dihydrofolate + DTMP | cytosol | 2.1.1.45 | WP_027021872.1 | -
DTMP kinase | ATP + DTMP ⇌ ADP + DTDP | cytosol | 2.7.4.9 | WP_027022557.1 | -
Nucleoside-diphosphate kinase (ATP:dTDP) | ATP + DTDP ⇌ ADP + DTTP | cytosol | 2.7.4.6 | WP_027021205.1 or WP_027021575.1 | -
5'-nucleotidase (dTMP) | DTMP + H2O → Phosphate + Thymidine | cytosol | 3.1.3.89 | WP_027021781.1 or WP_051531963.1 | -
Thymidine kinase (ATP:thymidine) | ATP + Thymidine → ADP + DTMP + H+ | cytosol | 2.7.1.21 | - | -
Uridylate kinase (dUMP) | ATP + DUMP ⇌ ADP + DUDP | cytosol | 2.7.4.9 | WP_027022300.1 or WP_027022557.1 | -
Nucleoside-diphosphate kinase (ATP:dUDP) | ATP + DUDP ⇌ ADP + DUTP | cytosol | 2.7.4.6 | WP_027021205.1 or WP_027021575.1 | -
Diguanylate cyclase | 2 GTP → 2 Diphosphate + Cyclic diguanosine monophosphate | cytosol | - | WP_027021523.1 or WP_027021582.1 or WP_027021855.1 or WP_027022405.1 or WP_051532031.1 | -
GTP amine hydrolysis (spontaneous) | GTP + H+ + H2O → Ammonium + XTP | cytosol | - | none (spontaneous) | -
Nucleoside triphosphate pyrophosphorylase (xtp) | H2O + XTP → H+ + Diphosphate + Xanthosine 5'-phosphate | cytosol | 3.6.1.66 | WP_027021462.1 | -
Linear diguanylate phosphodiesterase | H2O + 5-Phosphoguanylyl(3->5)guanosine → 2 GMP + H+ | cytosol | - | - | -
Nucleoside-diphosphate kinase (ATP:GDP) | ATP + GDP ⇌ ADP + GTP | cytosol | 2.7.4.6 | WP_027021205.1 or WP_027021575.1 | -
Nucleoside-diphosphate kinase (ATP:UDP) | ATP + UDP ⇌ ADP + UTP | cytosol | 2.7.4.6 | WP_027021205.1 or WP_027021575.1 | -
Nicotinate-nucleotide adenylyltransferase | ATP + H+ + Nicotinate D-ribonucleotide ⇌ Deamino-NAD+ + Diphosphate | cytosol | 2.7.7.18 | WP_027022538.1 | -
5'-nucleotidase (XMP) | H2O + Xanthosine 5'-phosphate → Phosphate + Xanthosine | periplasm | 3.1.3.5 | WP_051531963.1 | -
5'-nucleotidase (IMP) | H2O + IMP → Inosine + Phosphate | periplasm | 3.1.3.5 | WP_051531963.1 | -
5'-nucleotidase (dIMP) (periplasm) | DIMP + H2O → Deoxyinosine + Phosphate | periplasm | - | WP_051531963.1 | -
5'-nucleotidase (dUMP) | DUMP + H2O → Deoxyuridine + Phosphate | periplasm | 3.1.3.89 | WP_051531963.1 | -
5'-nucleotidase (UMP) | H2O + UMP → Phosphate + Uridine | periplasm | 3.1.3.5 | WP_051531963.1 | -
5'-nucleotidase (dCMP) | DCMP + H2O → Deoxycytidine + Phosphate | cytosol | 3.1.3.89 | WP_027021781.1 or WP_051531963.1 | -
5'-nucleotidase (dCMP) | DCMP + H2O → Deoxycytidine + Phosphate | periplasm | 3.1.3.89 | WP_051531963.1 | -
5'-nucleotidase (CMP) | CMP + H2O → Cytidine + Phosphate | cytosol | 3.1.3.91 | WP_027021781.1 or WP_051531963.1 | -
5'-nucleotidase (CMP) | CMP + H2O → Cytidine + Phosphate | periplasm | 3.1.3.91 | WP_051531963.1 | -
5'-nucleotidase (dTMP) | DTMP + H2O → Phosphate + Thymidine | periplasm | 3.1.3.89 | WP_051531963.1 | -
5'-nucleotidase (dAMP) | DAMP + H2O → Deoxyadenosine + Phosphate | periplasm | 3.1.3.89 | WP_051531963.1 | -
5'-nucleotidase (AMP) | AMP + H2O → Adenosine + Phosphate | cytosol | 3.1.3.5 | WP_027021781.1 or WP_051531963.1 | -
Adenosine kinase | Adenosine + ATP → ADP + AMP + H+ | cytosol | 2.7.1.74 | WP_027021205.1 | -
5'-nucleotidase (AMP) | AMP + H2O → Adenosine + Phosphate | periplasm | 3.1.3.5 | WP_051531963.1 | -
5'-nucleotidase (dGMP) | DGMP + H2O → Deoxyguanosine + Phosphate | periplasm | 3.1.3.89 | WP_051531963.1 | -
5'-nucleotidase (GMP) | GMP + H2O → Guanosine + Phosphate | periplasm | 3.1.3.5 | WP_051531963.1 | -
Nucleoside-triphosphatase (GTP) | GTP + H2O → GDP + H+ + Phosphate | cytosol | 3.6.5.6 | WP_051532024.1 | -
Nucleoside triphosphate pyrophosphorylase (gtp) | GTP + H2O → GMP + H+ + Diphosphate | cytosol | 3.6.1.8 | WP_027022697.1 | -
Ribonucleoside-diphosphate reductase (ADP) | ADP + Reduced thioredoxin → DADP + H2O + Oxidized thioredoxin | cytosol | 1.17.4.1 | WP_027021975.1 or (WP_027021132.1 and WP_027021519.1) or (WP_027021132.1 and WP_027021519.1 and WP_027021677.1) or (WP_027021132.1 and WP_027021519.1 and WP_027021975.1) | -
Deoxyadenylate kinase | ATP + DAMP ⇌ ADP + DADP | cytosol | 2.7.4.3 | WP_027021205.1 or WP_027021596.1 | -
Nucleoside-diphosphate kinase (ATP:dADP) | ATP + DADP ⇌ ADP + DATP | cytosol | 2.7.4.6 | WP_027021205.1 or WP_027021575.1 | -
DATP amine hydrolysis (spontaneous) | DATP + H+ + H2O → DITP + Ammonium | cytosol | - | none (spontaneous) | -
Nucleoside triphosphate pyrophosphorylase (ditp) | DITP + H2O → DIMP + H+ + Diphosphate | cytosol | 3.6.1.66 | WP_027021462.1 | -
5'-nucleotidase (dIMP) | DIMP + H2O → Deoxyinosine + Phosphate | cytosol | - | WP_027021781.1 | -
Nucleoside triphosphate pyrophosphorylase (datp) | DATP + H2O → DAMP + H+ + Diphosphate | cytosol | 3.6.1.19 | WP_034332992.1 | -
5'-nucleotidase (dAMP) | DAMP + H2O → Deoxyadenosine + Phosphate | cytosol | 3.1.3.89 | WP_027021781.1 or WP_051531963.1 | -
Ribonucleoside-diphosphate reductase (GDP) | GDP + Reduced thioredoxin → DGDP + H2O + Oxidized thioredoxin | cytosol | 1.17.4.1 | WP_027021975.1 or (WP_027021132.1 and WP_027021519.1) or (WP_027021132.1 and WP_027021519.1 and WP_027021677.1) or (WP_027021132.1 and WP_027021519.1 and WP_027021975.1) | -
Deoxyguanylate kinase (dGMP:ATP) | ATP + DGMP ⇌ ADP + DGDP | cytosol | 2.7.4.8 | WP_027021321.1 | -
Nucleoside-diphosphate kinase (ATP:dGDP) | ATP + DGDP ⇌ ADP + DGTP | cytosol | 2.7.4.6 | WP_027021205.1 or WP_027021575.1 | -
Nucleoside triphosphate pyrophosphorylase (dgtp) | DGTP + H2O → DGMP + H+ + Diphosphate | cytosol | 3.6.1.19 | WP_027022697.1 | -
5'-nucleotidase (dGMP) | DGMP + H2O → Deoxyguanosine + Phosphate | cytosol | 3.1.3.89 | WP_027021781.1 or WP_051531963.1 | -
Ribonucleoside-diphosphate reductase (UDP) | Reduced thioredoxin + UDP → DUDP + H2O + Oxidized thioredoxin | cytosol | 1.17.4.1 | WP_027021975.1 or (WP_027021132.1 and WP_027021519.1) or (WP_027021132.1 and WP_027021519.1 and WP_027021677.1) or (WP_027021132.1 and WP_027021519.1 and WP_027021975.1) | -

Genes: WP_027021205.1, WP_027021446.1, WP_027022134.1, WP_027022653.1, WP_027021542.1, WP_084481855.1, WP_034333140.1, WP_027021596.1, WP_027021755.1, WP_027021321.1, WP_027021523.1, WP_027021582.1, WP_027021855.1, WP_027022405.1, WP_051532031.1, WP_027022557.1, WP_027021346.1, WP_027021545.1, WP_027021261.1, WP_027021369.1, WP_027021575.1, WP_027022538.1, WP_027021781.1, WP_051531963.1, WP_051532024.1, WP_027022697.1, WP_027021462.1, WP_034332992.1, WP_027021975.1, WP_027021132.1, WP_027021519.1, WP_027021677.1, WP_027021872.1, WP_027022300.1, WP_034333480.1